16S rRNA modification in Dehalogenimonas etheniformans GP

Genome GCF_014672715.2 (Chloroflexota); 7 of 16 orthologous groups present.

- RsmA, 16S rRNA A1518 and A1519 N6-dimethyltransferase RsmA/KsgA/DIM1 (COG0030; EC 2.1.1.182): HX448_RS00720 (WP_102331202.1, 282 aa)
  adenosine(1518)/adenosine(1519) in 16S rRNA + 4 S-adenosyl-L-methionine = N(6)-dimethyladenosine(1518)/N(6)-dimethyladenosine(1519) in 16S rRNA + 4 S-adenosyl-L-homocysteine + 4 H(+)
- RsmD, 16S rRNA G966 N2-methylase RsmD (COG0742; EC 2.1.1.171): HX448_RS02285 (WP_226846812.1, 213 aa)
  guanosine(966) in 16S rRNA + S-adenosyl-L-methionine = N(2)-methylguanosine(966) in 16S rRNA + S-adenosyl-L-homocysteine + H(+)
- RsmG, 16S rRNA G527 N7-methylase RsmG (COG0357; EC 2.1.1.170): HX448_RS04895 (WP_102330353.1, 238 aa)
  guanosine(527) in 16S rRNA + S-adenosyl-L-methionine = N(7)-methylguanosine(527) in 16S rRNA + S-adenosyl-L-homocysteine
- RmsH, 16S rRNA C1402 N4-methylase RsmH (COG0275; EC 2.1.1.199): HX448_RS08115 (WP_102331771.1, 372 aa)
  cytidine(1402) in 16S rRNA + S-adenosyl-L-methionine = N(4)-methylcytidine(1402) in 16S rRNA + S-adenosyl-L-homocysteine + H(+)
- RsmI, 16S rRNA C1402 (ribose-2'-O) methylase RsmI (COG0313; EC 2.1.1.198): HX448_RS09020 (WP_102331573.1, 272 aa)
  cytidine(1402) in 16S rRNA + S-adenosyl-L-methionine = 2'-O-methylcytidine(1402) in 16S rRNA + S-adenosyl-L-homocysteine + H(+)
- RsuA, 16S rRNA U516 or 23S rRNA U2605 pseudouridylate synthase RsuA (COG1187; EC 5.4.99.19): HX448_RS04955 (WP_102330342.1, 272 aa)
  uridine(516) in 16S rRNA = pseudouridine(516) in 16S rRNA
- YbeY, 16S rRNA maturation RNase YbeY (COG0319): HX448_RS07830 (WP_226846713.1, 175 aa)
Not found in this genome: RsmB (COG0144), RsmC (COG2813), RsmE (COG1385), RimM (COG0806), IMP4 (COG2136), Nop10 (COG2260), Tsr3 (COG2042), GAR1 (COG3277), RlmE (COG0293)
